Protein modification > ADP-ribosylation
Lotus japonicus, MapMan bin assignment (MapMan store resource 543)

Identifier: 18.5
Parent bin: Protein modification
Child terms with annotated genes: Protein modification > ADP-ribosylation > protein ADP-ribosyltransferase (PARP) (4)

Protein modification > ADP-ribosylation > protein ADP-ribosyltransferase (PARP) (4):
lotjagi3g1v0478100 lotjagi1g1v0711100 lotjagi2g1v0337700 lotjagi5g1v0249900
